(R)-mevalonate biosynthesis in Pyrrhoderma noxium

Class: Metabolic intermediate biosynthesis. Proteins placed by automatic annotation (unreviewed entries).

Sub-pathway: (R)-mevalonate from acetyl-CoA
Step 3 of 3: hydroxymethylglutaryl-CoA reductase (NADPH) (EC 1.1.1.34). Genes: PNOK_0309400 (A0A286ULH9)
  (R)-mevalonate + 2 NADP(+) + CoA = (3S)-3-hydroxy-3-methylglutaryl-CoA + 2 NADPH + 2 H(+) [RHEA:15989]
